A KEGG organism pathway
Organism: Aquitalea sp. USM4 (Prokaryotes > Bacteria > Betaproteobacteria > Aquitalea)
Projected from a reference pathway through KEGG orthologs, so not all of it need apply to this organism.

Reaction sequence 1 (genes listed for only part of it)
(1) Acetyl-CoA <=> Acetoacetyl-CoA. 2 Acetyl-CoA <=> CoA + Acetoacetyl-CoA (R00238, EC 2.3.1.9). Catalysed by acetyl-CoA C-acetyltransferase: DKK66_00305, DKK66_13935, DKK66_14275.
(2) Acetoacetyl-CoA + Acetyl-CoA => (S)-3-Hydroxy-3-methylglutaryl-CoA. Reaction R01978. No gene is listed for this step.
(3) (S)-3-Hydroxy-3-methylglutaryl-CoA => Acetoacetate + Acetyl-CoA. (S)-3-Hydroxy-3-methylglutaryl-CoA <=> Acetyl-CoA + Acetoacetate (R01360, EC 4.1.3.4). Catalysed by hydroxymethylglutaryl-CoA lyase: DKK66_01730.
(4) Acetoacetate <=> (R)-3-Hydroxybutanoate. (R)-3-Hydroxybutanoate + NAD+ <=> Acetoacetate + NADH + H+ (R01361, EC 1.1.1.30). Catalysed by 3-hydroxybutyrate dehydrogenase: DKK66_03920, DKK66_13050.
(5) From the product of step 3: Acetoacetate => Acetone. Acetoacetate <=> Acetone + CO2 (R01366, EC 4.1.1.4). Catalysed by acetoacetate decarboxylase: DKK66_13055.

Reaction sequence 2 (genes listed for only part of it)
(1) L-Glutamate => 4-Aminobutanoate. Reaction R00261. No gene is listed for this step.
(2) 4-Aminobutanoate <=> Succinate semialdehyde. 4-Aminobutanoate + 2-Oxoglutarate <=> Succinate semialdehyde + L-Glutamate (R01648, EC 2.6.1.19). Catalysed by 4-aminobutyrate aminotransferase: gabT (DKK66_04960), gabT (DKK66_12165).
(3) Succinate semialdehyde => Succinate. Succinate semialdehyde + NAD+ + H2O <=> Succinate + NADH + H+ (R00713, EC 1.2.1.16, 1.2.1.24). Catalysed by succinate-semialdehyde dehydrogenase / glutarate-semialdehyde dehydrogenase: DKK66_02130, DKK66_04965; succinate-semialdehyde dehydrogenase: DKK66_09865. Alternatively: Succinate semialdehyde + NADP+ + H2O <=> Succinate + NADPH + H+ (R00714, EC 1.2.1.16, 1.2.1.79). Catalysed by succinate-semialdehyde dehydrogenase / glutarate-semialdehyde dehydrogenase: DKK66_02130, DKK66_04965; succinate-semialdehyde dehydrogenase: DKK66_09865.

Further reactions
* Acetoacetate <=> Acetoacetyl-CoA. Succinyl-CoA + Acetoacetate <=> Succinate + Acetoacetyl-CoA (R00410, EC 2.8.3.5). Catalysed by 3-oxoacid CoA-transferase subunit A: DKK66_03925; 3-oxoacid CoA-transferase subunit B: DKK66_03930.
* Acetoacetate => Acetoacetyl-CoA. ATP + Acetoacetate + CoA <=> AMP + Diphosphate + Acetoacetyl-CoA (R01357, EC 6.2.1.16). Catalysed by acetoacetyl-CoA synthetase: DKK66_01740.
* Succinate <=> Fumarate. Quinone + Succinate <=> Hydroquinone + Fumarate (R02164, EC 1.3.5.1). Catalysed by succinate dehydrogenase flavoprotein subunit: sdhA (DKK66_03110); succinate dehydrogenase iron-sulfur subunit: sdhB (DKK66_03105); succinate dehydrogenase cytochrome b subunit: sdhC (DKK66_03120); succinate dehydrogenase membrane anchor subunit: sdhD (DKK66_03115).
* (R)-Malate <=> Pyruvate. (R)-Malate + NAD+ <=> Pyruvate + CO2 + NADH + H+ (R00215, EC 1.1.1.83). Catalysed by tartrate dehydrogenase/decarboxylase / D-malate dehydrogenase: DKK66_00940.
* Pyruvate => Acetyl-CoA. Acetyl-CoA + Formate <=> CoA + Pyruvate (R00212, EC 2.3.1.54). Catalysed by formate C-acetyltransferase: pflB (DKK66_15195).
* Pyruvate => (S)-2-Acetolactate. (S)-2-Acetolactate + CO2 <=> 2 Pyruvate (R00226, EC 2.2.1.6). Catalysed by acetolactate synthase I/II/III large subunit: ilvB (DKK66_08750); acetolactate synthase I/III small subunit: DKK66_08755.
* Butanal => Butanoyl-CoA. Butanal + CoA + NAD+ <=> Butanoyl-CoA + NADH + H+ (R01172, EC 1.2.1.10). Catalysed by acetaldehyde dehydrogenase / alcohol dehydrogenase: DKK66_11430; acetaldehyde dehydrogenase: DKK66_07215.
* (S)-3-Hydroxybutanoyl-CoA <=> Acetoacetyl-CoA. (S)-3-Hydroxybutanoyl-CoA + NAD+ <=> Acetoacetyl-CoA + NADH + H+ (R01975, EC 1.1.1.35). Catalysed by 3-hydroxyacyl-CoA dehydrogenase: DKK66_00090.
* (S)-3-Hydroxybutanoyl-CoA <=> Acetoacetyl-CoA. (S)-3-Hydroxybutanoyl-CoA + NADP+ <=> Acetoacetyl-CoA + NADPH + H+ (R01976, EC 1.1.1.157). Catalysed by 3-hydroxybutyryl-CoA dehydrogenase: DKK66_13925.
* (R)-3-Hydroxybutanoyl-CoA <=> Acetoacetyl-CoA. (R)-3-Hydroxybutanoyl-CoA + NADP+ <=> Acetoacetyl-CoA + NADPH + H+ (R01977, EC 1.1.1.36). Catalysed by acetoacetyl-CoA reductase: DKK66_18165.
* (R)-3-Hydroxybutanoyl-CoA <=> Crotonoyl-CoA. (R)-3-Hydroxybutanoyl-CoA <=> Crotonoyl-CoA + H2O (R03027, EC 4.2.1.55). Catalysed by 3-hydroxybutyryl-CoA dehydratase: DKK66_04330.
* (R)-3-Hydroxybutanoyl-CoA <=> Poly-beta-hydroxybutyrate. n (R)-3-Hydroxybutanoyl-CoA <=> Poly-beta-hydroxybutyrate + n CoA (R04254, EC 2.3.1.304). Catalysed by poly[(R)-3-hydroxyalkanoate] polymerase subunit PhaC: DKK66_14280, DKK66_16175.
* Succinyl-CoA <=> Succinate. Succinyl-CoA + Acetate <=> Acetyl-CoA + Succinate (R10343, EC 2.8.3.18). Catalysed by succinyl-CoA:acetate CoA-transferase: DKK66_02465.

Compounds on the reference map, across all species
Pyruvate; Acetyl-CoA; L-Glutamate; 2-Oxoglutarate; Succinate; Succinyl-CoA; Fumarate; Methanol; Butanoyl-CoA; Acetoacetate; Acetone; Succinate semialdehyde; Butanoic acid; Acetoacetyl-CoA; 4-Aminobutanoate; (S)-3-Hydroxy-3-methylglutaryl-CoA; (R)-Malate; Diacetyl; (R)-Acetoin; Crotonoyl-CoA; 4-Hydroxybutanoic acid; (R)-3-Hydroxybutanoate; (S)-3-Hydroxybutanoyl-CoA; Maleic acid; Butanal; (S)-Acetoin; Propan-2-ol; Vinylacetyl-CoA; Glutaconyl-1-CoA; Butanoylphosphate; 2-Hydroxyglutarate; (R,R)-Butane-2,3-diol; (S,S)-Butane-2,3-diol; 2-Hydroxyglutaryl-CoA; (R)-3-Hydroxybutanoyl-CoA; (R)-3-((R)-3-Hydroxybutanoyloxy)butanoate; (S)-2-Acetolactate; 1-Butanol; Poly-beta-hydroxybutyrate; 3-Butynoate; 3-Butyn-1-al; 3-Butyn-1-ol; 4-Hydroxybutyryl-CoA; Methyl acetate; meso-2,3-Butanediol; Propane; Butane

This pathway is Butanoate metabolism - Aquitalea sp. USM4.
KEGG pathway aqs00650
Class: Metabolism > Carbohydrate metabolism

Related pathways
* Glycolysis / Gluconeogenesis; Citrate cycle (TCA cycle); Alanine, aspartate and glutamate metabolism; Arginine and proline metabolism; Pyruvate metabolism; Vitamin B6 metabolism
